Organism: Vibrio sagamiensis NBRC 104589. Proteins placed by automatic annotation (unreviewed entries).

Sub-pathway: adenosylcobalamin from cob(II)yrinate a,c-diamide
Step 2 of 7: corrinoid adenosyltransferase (EC 2.5.1.17). Genes: VSA01S_24590 (A0A511QGL2)
  2 cob(II)yrinate a,c diamide + reduced [electron-transfer flavoprotein] + 2 ATP = 2 adenosylcob(III)yrinate a,c-diamide + 2 triphosphate + oxidized [electron-transfer flavoprotein] + 3 H(+) [RHEA:11528]
  2 cob(II)alamin + reduced [electron-transfer flavoprotein] + 2 ATP = 2 adenosylcob(III)alamin + 2 triphosphate + oxidized [electron-transfer flavoprotein] + 3 H(+) [RHEA:28671]

Not placed at a step:
Other members. Genes: VSA01S_03180 (A0A511QAC0)

Pathway: adenosylcobalamin biosynthesis (cofactor biosynthesis) in Vibrio sagamiensis NBRC 104589.
